L-threonine biosynthesis in Kluyvera genomosp. 2

Class: Amino-acid biosynthesis. Proteins placed by automatic annotation (unreviewed entries).

Sub-pathway: L-threonine from L-aspartate
Step 1 of 5: aspartate kinase (EC 2.7.2.4). Genes: C8256_16555 (A0A2T2XZR6), C8256_10890 (A0A2T2Y252)
  L-aspartate + ATP = 4-phospho-L-aspartate + ADP [RHEA:23776]
Step 1 of 5: aspartate kinase (EC 2.7.2.4); homoserine dehydrogenase (EC 1.1.1.3). Genes: metL (C8256_18755, A0A2T2XYK3), C8256_06935 (A0A2T2Y4A9)
  L-aspartate + ATP = 4-phospho-L-aspartate + ADP [RHEA:23776]
  L-homoserine + NAD(+) = L-aspartate 4-semialdehyde + NADH + H(+) [RHEA:15757]
  L-homoserine + NADP(+) = L-aspartate 4-semialdehyde + NADPH + H(+) [RHEA:15761]
Step 2 of 5: aspartate-semialdehyde dehydrogenase (EC 1.2.1.11). Genes: asd (C8256_06180, A0A2T2Y5U9)
  L-aspartate 4-semialdehyde + phosphate + NADP(+) = 4-phospho-L-aspartate + NADPH + H(+) [RHEA:24284]
Step 4 of 5: homoserine kinase (EC 2.7.1.39). Genes: thrB (C8256_06940, A0A2T2Y4A5)
  L-homoserine + ATP = O-phospho-L-homoserine + ADP + H(+) [RHEA:13985]
Step 5 of 5: threonine synthase (EC 4.2.3.1). Genes: C8256_06945 (A0A2T2Y4C7)
  O-phospho-L-homoserine + H2O = L-threonine + phosphate [RHEA:10840]
